Organism: Calamus simplicifolius
Source: MapMan bin assignment (PLAZA 5.0)

Genes assigned to this bin (3):
- CALSI_Maker00042789
- CALSI_Maker00012513
- CALSI_Maker00039627

MapMan bin: Protein modification > phosphorylation > protein aspartate phosphatase superfamily > FCP phosphatase families > subcluster E phosphatase
Identifier: 18.4.26.1.3
Parent bin: Protein modification > phosphorylation > protein aspartate phosphatase superfamily > FCP phosphatase families
